Glycolysis / Gluconeogenesis - Methylobacillus flagellatus
KEGG pathway mfa00010
Organism: Methylobacillus flagellatus (Prokaryotes > Bacteria > Betaproteobacteria > Methylobacillus)
Genes are placed on KEGG's reference pathway by orthology. The organism may not use every step.
Class: Metabolism > Carbohydrate metabolism

Glycolysis is the process of converting glucose into pyruvate and generating small amounts of ATP (energy) and NADH (reducing power). It is a central pathway that produces important precursor metabolites: six-carbon compounds of glucose-6P and fructose-6P and three-carbon compounds of glycerone-P, glyceraldehyde-3P, glycerate-3P, phosphoenolpyruvate, and pyruvate. Acetyl-CoA, another important precursor metabolite, is produced by oxidative decarboxylation of pyruvate. When the enzyme genes of this pathway are examined in completely sequenced genomes, the reaction steps of three-carbon compounds from glycerone-P to pyruvate form a conserved core module, which is found in almost all organisms and which sometimes contains operon structures in bacterial genomes. Gluconeogenesis is a synthesis pathway of glucose from noncarbohydrate precursors. It is essentially a reversal of glycolysis with minor variations of alternative paths.

## Glycolysis, core module involving three-carbon compounds (module M00002, complete in this genome)
(1) Glycerone phosphate <=> D-Glyceraldehyde 3-phosphate. D-Glyceraldehyde 3-phosphate <=> Glycerone phosphate (R01015, EC 5.3.1.1). Catalysed by triosephosphate isomerase (TIM): Mfla_2064.
(2) D-Glyceraldehyde 3-phosphate <=> 3-Phospho-D-glyceroyl phosphate. D-Glyceraldehyde 3-phosphate + Orthophosphate + NAD+ <=> 3-Phospho-D-glyceroyl phosphate + NADH + H+ (R01061, EC 1.2.1.12). Catalysed by glyceraldehyde 3-phosphate dehydrogenase (phosphorylating): Mfla_2248.
(3) 3-Phospho-D-glyceroyl phosphate <=> 3-Phospho-D-glycerate. ATP + 3-Phospho-D-glycerate <=> ADP + 3-Phospho-D-glyceroyl phosphate (R01512, EC 2.7.2.3). Catalysed by phosphoglycerate kinase: Mfla_2247.
(4) 3-Phospho-D-glycerate <=> 2-Phospho-D-glycerate. 2-Phospho-D-glycerate <=> 3-Phospho-D-glycerate (R01518, EC 5.4.2.12). Catalysed by 2,3-bisphosphoglycerate-independent phosphoglycerate mutase: Mfla_2188.
(5) 2-Phospho-D-glycerate <=> Phosphoenolpyruvate. 2-Phospho-D-glycerate <=> Phosphoenolpyruvate + H2O (R00658, EC 4.2.1.11). Catalysed by enolase 1/2/3: Mfla_1909.
(6) Phosphoenolpyruvate => Pyruvate. ATP + Pyruvate <=> ADP + Phosphoenolpyruvate (R00200, EC 2.7.1.40). Catalysed by pyruvate kinase: Mfla_2244.

## Pyruvate oxidation, pyruvate => acetyl-CoA (module M00307, complete in this genome)
(1) Pyruvate + Thiamin diphosphate => 2-(alpha-Hydroxyethyl)thiamine diphosphate. Pyruvate + Thiamin diphosphate <=> 2-(alpha-Hydroxyethyl)thiamine diphosphate + CO2 (R00014, EC 1.2.4.1). Catalysed by pyruvate dehydrogenase E1 component: Mfla_2074.
(2) 2-(alpha-Hydroxyethyl)thiamine diphosphate + Enzyme N6-(lipoyl)lysine <=> [Dihydrolipoyllysine-residue acetyltransferase] S-acetyldihydrolipoyllysine + Thiamin diphosphate (R03270, EC 1.2.4.1). Catalysed by pyruvate dehydrogenase E1 component: Mfla_2074.
(3) [Dihydrolipoyllysine-residue acetyltransferase] S-acetyldihydrolipoyllysine <=> Acetyl-CoA + Enzyme N6-(dihydrolipoyl)lysine. Acetyl-CoA + Enzyme N6-(dihydrolipoyl)lysine <=> CoA + [Dihydrolipoyllysine-residue acetyltransferase] S-acetyldihydrolipoyllysine (R02569, EC 2.3.1.12). Catalysed by pyruvate dehydrogenase E2 component (dihydrolipoyllysine-residue acetyltransferase): Mfla_2075.
Alternative to steps 1-3: Pyruvate => Acetyl-CoA. Pyruvate + CoA + NAD+ <=> Acetyl-CoA + CO2 + NADH + H+ (R00209, EC 1.2.1.104). Catalysed by pyruvate dehydrogenase E1 component: Mfla_2074; dihydrolipoyl dehydrogenase: Mfla_2076; pyruvate dehydrogenase E2 component (dihydrolipoyllysine-residue acetyltransferase): Mfla_2075.
(4) Enzyme N6-(dihydrolipoyl)lysine <=> Enzyme N6-(lipoyl)lysine. Enzyme N6-(dihydrolipoyl)lysine + NAD+ <=> Enzyme N6-(lipoyl)lysine + NADH + H+ (R07618, EC 1.8.1.4). Catalysed by dihydrolipoyl dehydrogenase: Mfla_2076.

## Glycolysis (Embden-Meyerhof pathway), glucose => pyruvate (module M00001, partly present)
(1) alpha-D-Glucose => alpha-D-Glucose 6-phosphate. ATP + alpha-D-Glucose <=> ADP + alpha-D-Glucose 6-phosphate (R01786, EC 2.7.1.2). Catalysed by glucokinase: Mfla_1371.
(2) alpha-D-Glucose 6-phosphate <=> D-Fructose 6-phosphate (R13199, EC 5.3.1.9). Catalysed by glucose-6-phosphate isomerase: Mfla_1325.
(3) D-Fructose 6-phosphate => D-Fructose 1,6-bisphosphate. Reaction R00756 or R05805. No gene is listed for this step.
(4) D-Fructose 1,6-bisphosphate <=> Glycerone phosphate + D-Glyceraldehyde 3-phosphate (R01068, EC 4.1.2.13). Catalysed by fructose-bisphosphate aldolase, class II: Mfla_2243.
(5) Glycerone phosphate <=> D-Glyceraldehyde 3-phosphate. Reaction R01015 (Mfla_2064), as in step 1 of module M00002.
(6) D-Glyceraldehyde 3-phosphate <=> 3-Phospho-D-glyceroyl phosphate. Reaction R01061 (Mfla_2248), as in step 2 of module M00002.
(7) 3-Phospho-D-glyceroyl phosphate <=> 3-Phospho-D-glycerate. Reaction R01512 (Mfla_2247), as in step 3 of module M00002.
(8) 3-Phospho-D-glycerate <=> 2-Phospho-D-glycerate. Reaction R01518 (Mfla_2188), as in step 4 of module M00002.
(9) 2-Phospho-D-glycerate <=> Phosphoenolpyruvate. Reaction R00658 (Mfla_1909), as in step 5 of module M00002.
(10) Phosphoenolpyruvate => Pyruvate. Reaction R00200 (Mfla_2244), as in step 6 of module M00002.

## Further reactions
D-Fructose 1,6-bisphosphate => D-Fructose 6-phosphate. D-Fructose 1,6-bisphosphate + H2O <=> D-Fructose 6-phosphate + Orthophosphate (R00762, EC 3.1.3.11). Catalysed by fructose-1,6-bisphosphatase I / sedoheptulose-1,7-bisphosphatase: Mfla_0586.
beta-D-Glucose => beta-D-Glucose 6-phosphate. ATP + beta-D-Glucose <=> ADP + beta-D-Glucose 6-phosphate (R01600, EC 2.7.1.2). Catalysed by glucokinase: Mfla_1371.
alpha-D-Glucose 6-phosphate <=> beta-D-Glucose 6-phosphate (R02739, EC 5.1.3.15, 5.3.1.9). Catalysed by glucose-6-phosphate 1-epimerase: Mfla_0341; glucose-6-phosphate isomerase: Mfla_1325.
alpha-D-Glucose 6-phosphate <=> beta-D-Fructose 6-phosphate (R02740, EC 5.3.1.9). Catalysed by glucose-6-phosphate isomerase: Mfla_1325.
Pyruvate <=> Phosphoenolpyruvate. ATP + Pyruvate + H2O <=> AMP + Phosphoenolpyruvate + Orthophosphate (R00199, EC 2.7.9.2). Catalysed by pyruvate, water dikinase: Mfla_2203.
Acetate => Acetyl-CoA. ATP + Acetate + CoA <=> AMP + Diphosphate + Acetyl-CoA (R00235, EC 6.2.1.1). Catalysed by acetyl-CoA synthetase: Mfla_1727.
Acetaldehyde <=> Acetate. Acetaldehyde + NADP+ + H2O <=> Acetate + NADPH + H+ (R00711, EC 1.2.1.-). Catalysed by aldehyde dehydrogenase: Mfla_1995.
Ethanol <=> Acetaldehyde. Ethanol + NADP+ <=> Acetaldehyde + NADPH + H+ (R00746, EC 1.1.1.2). Catalysed by alcohol dehydrogenase (NADP+): Mfla_2206.
D-Glucose 1-phosphate <=> alpha-D-Glucose 6-phosphate (R00959, EC 5.4.2.2). Catalysed by phosphoglucomutase: Mfla_1925; phosphomannomutase / phosphoglucomutase: Mfla_1921.
Ethanol <=> Acetaldehyde. Ethanol + 2 Ferricytochrome cL <=> Acetaldehyde + 2 Ferrocytochrome cL + 2 H+ (R09127, EC 1.1.2.7). Catalysed by methanol dehydrogenase (cytochrome c) subunit 1: Mfla_2044; methanol dehydrogenase (cytochrome c) subunit 2: Mfla_2041.

## Modules complete in this genome
Glycolysis, core module involving three-carbon compounds (M00002)
Pyruvate oxidation, pyruvate => acetyl-CoA (M00307)
